Nitrate reduction (assimilation) in Erwinia tasmaniensis Et1/99

Class: Nitrogen metabolism. Proteins placed by automatic annotation (unreviewed entries).

Other members. Genes: nasB (ETA_17190, B2VKH3)
